Organism: Rhodohalobacter barkolensis. Proteins placed by automatic annotation (unreviewed entries).

Sub-pathway: AMP from IMP
Step 1 of 2: adenylosuccinate synthase (EC 6.3.4.4). Genes: purA (CWD77_10365, A0A2N0VFR1)
  IMP + L-aspartate + GTP = N(6)-(1,2-dicarboxyethyl)-AMP + GDP + phosphate + 2 H(+) [RHEA:15753]
Step 2 of 2: adenylosuccinate lyase (EC 4.3.2.2). Genes: CWD77_07380 (A0A2N0VM36)
  (2S)-2-[5-amino-1-(5-phospho-beta-D-ribosyl)imidazole-4-carboxamido]succinate = 5-amino-1-(5-phospho-beta-D-ribosyl)imidazole-4-carboxamide + fumarate [RHEA:23920]
  N(6)-(1,2-dicarboxyethyl)-AMP = fumarate + AMP [RHEA:16853]

Pathway: AMP biosynthesis via de novo pathway (purine metabolism) in Rhodohalobacter barkolensis.
